# Cell cycle - Caulobacter - Aliisedimentitalea scapharcae
KEGG pathway asca04112
Organism: Aliisedimentitalea scapharcae (Prokaryotes > Bacteria > Alphaproteobacteria > Aliisedimentitalea)
Projected from a reference pathway through KEGG orthologs, so not all of it need apply to this organism.
Class: Cellular Processes > Cell growth and death

Interactions and regulation (reference wiring, genes placed by orthology)
Key: -> activation, -| inhibition, => induced expression, =| repressed expression, --- binding, -+- dissociation, ..> indirect effect, -/- lost interaction, ... state change.
dnaA => QEZ52_00390 [dnaB]/QEZ52_14220 [dnaB]
QEZ52_11010 [cckA] -> QEZ52_11600 [chpT] (phosphorylation)
QEZ52_11600 [chpT] -> QEZ52_11365 [ctrA] (phosphorylation)
QEZ52_11365 [ctrA] => QEZ52_14925 [ftsQ]; ftsZ; ftsA; ftsW; QEZ52_14970 [murG]; QEZ52_03015 [ccrM]; QEZ52_06035 [flp]/QEZ52_06040 [flp]/QEZ52_06045 [flp]; QEZ52_07180 [pleD]
lon -| QEZ52_03015 [ccrM]
the complex of QEZ52_15155 [clpP] + clpX -| QEZ52_11365 [ctrA]

Genes
lon (QEZ52_14020): (GenBank) endopeptidase La [K01338; EC 3.4.21.53]
QEZ52_15155: ATP-dependent Clp protease proteolytic subunit [K01358; EC 3.4.21.92]
dnaA (QEZ52_00005): (GenBank) chromosomal replication initiator protein DnaA [K02313]
QEZ52_00390: DnaB-like helicase C-terminal domain-containing protein [K02314; EC 5.6.2.3]
QEZ52_14220: replicative DNA helicase [K02314; EC 5.6.2.3]
QEZ52_07180: diguanylate cyclase [K02488; EC 2.7.7.65]
QEZ52_14970: UDP-N-acetylglucosamine--N-acetylmuramyl-(pentapeptide) pyrophosphoryl-undecaprenol N-acetylglucosamine transferase [K02563; EC 2.4.1.227]
QEZ52_06035: hypothetical protein [K02651]
QEZ52_06040: hypothetical protein [K02651]
QEZ52_06045: hypothetical protein [K02651]
ftsZ (QEZ52_14915): (GenBank) cell division protein FtsZ [K03531]
clpX (QEZ52_15150): (GenBank) ATP-dependent Clp protease ATP-binding subunit ClpX [K03544]
ftsW (QEZ52_14975): (GenBank) putative lipid II flippase FtsW [K03588; EC 2.4.99.28]
QEZ52_14925: cell division protein FtsQ/DivIB [K03589]
ftsA (QEZ52_14920): (GenBank) cell division protein FtsA [K03590]
rseP (QEZ52_11315): (GenBank) RIP metalloprotease RseP [K11749; EC 3.4.24.-]
QEZ52_03015: site-specific DNA-methyltransferase [K13581; EC 2.1.1.72]
QEZ52_11365: response regulator transcription factor [K13584]
QEZ52_11010: ATP-binding protein [K13587; EC 2.7.13.3]
QEZ52_11600: histidine phosphotransferase family protein [K13588]
